Target: Foxp4
Organism: Mus musculus (translated from human by orthology)
Identifier: A0A0R4J161

Regulation collected from pathway and interaction resources:
- Myc (Myc proto-oncogene protein) inhibits Foxp4 [SPIKE; PMID 17093053]
- Foxp3 (Forkhead box protein P3) regulates transcription of Foxp4 [HTRIdb; PMID 20554955]
- Binding partners, no direction known: Foxp1 [HPRD, IntAct, SPIKE; PMID 14701752, 25027557]; Foxp2 [HINT, HPRD, IntAct; PMID 19907493, 25027557, 33961781, 14701752]